Organism: Trichoderma citrinoviride. Proteins placed by automatic annotation (unreviewed entries).

Member: molybdopterin-synthase adenylyltransferase (EC 2.7.7.80); molybdopterin synthase sulfurtransferase (EC 2.8.1.11). Genes: uba4 (BBK36DRAFT_1198585, A0A2T4BBW9)
  [molybdopterin-synthase sulfur-carrier protein]-C-terminal Gly-Gly + ATP + H(+) = [molybdopterin-synthase sulfur-carrier protein]-C-terminal Gly-Gly-AMP + diphosphate [RHEA:43616]
  [molybdopterin-synthase sulfur-carrier protein]-C-terminal Gly-Gly-AMP + S-sulfanyl-L-cysteinyl-[cysteine desulfurase] + AH2 = [molybdopterin-synthase sulfur-carrier protein]-C-terminal-Gly-aminoethanethioate + L-cysteinyl-[cysteine desulfurase] + A + AMP + 2 H(+) [RHEA:48612]
Member: tRNA carboxymethyluridine synthase (EC 2.3.1.311). Genes: BBK36DRAFT_1126893 (A0A2T4B279)
  uridine(34) in tRNA + acetyl-CoA + S-adenosyl-L-methionine + H2O = 5-(carboxymethyl)uridine(34) in tRNA + 5'-deoxyadenosine + L-methionine + CoA + 2 H(+) [RHEA:61020]
Other members. Genes: BBK36DRAFT_122356 (A0A2T4AW73), NCS2 (BBK36DRAFT_1172803, A0A2T4AYU8), BBK36DRAFT_1114902 (A0A2T4BEL9), URM1 (BBK36DRAFT_156640, A0A2T4BF63), BBK36DRAFT_1115352 (A0A2T4BFG3), NCS6 (BBK36DRAFT_1134675, A0A2T4BIG5), BBK36DRAFT_1132884 (A0A2T4BJN4), BBK36DRAFT_1165070 (A0A2T4BMK3), BBK36DRAFT_1137658 (A0A2T4BP41)

Pathway: 5-methoxycarbonylmethyl-2-thiouridine-tRNA biosynthesis (trna modification) in Trichoderma citrinoviride.
